Organism: Kalmanozyma brasiliensis GHG001. Proteins placed by automatic annotation (unreviewed entries).

Sub-pathway: UMP from uridine
Step 1 of 1: uridine/cytidine kinase (EC 2.7.1.48). Genes: PSEUBRA_SCAF2g03026 (V5ES19)
  cytidine + ATP = CMP + ADP + H(+) [RHEA:24674]
  uridine + ATP = UMP + ADP + H(+) [RHEA:16825]

Pathway: UMP biosynthesis via salvage pathway (pyrimidine metabolism) in Kalmanozyma brasiliensis GHG001.
